AGORA2 Lachnospiraceae nov ERR2221151: Pyrimidine catabolism
Organism: Lachnospiraceae nov ERR2221151
14 reactions and 7 genes.
Reactions are grouped by the subsystem they have in other AGORA2 strains.

1. DCMP Deaminase, EC 3.5.4.12
   dCMP + Water + proton ⇌ dUMP + Ammonium  (cytoplasm)
   Genes: ERR2221151.contigs.RAST.CDS.2591

2. 5-Nucleotidase (dUMP), EC 3.1.3.5, 3.1.3.89
   dUMP + Water → Deoxyuridine + hydrogenphosphate  (cytoplasm)
   Genes: ERR2221151.contigs.RAST.CDS.1649

3. Dihydropyrimidinase (5, 6-Dihydrouracil), EC 3.5.2.2
   5,6-dihydrouracil + Water → N-carbamoyl-beta-alaninate + proton  (cytoplasm)
   Genes: ERR2221151.contigs.RAST.CDS.445

4. Dihydropyrimidinase (Dihydrothymine), EC 3.5.2.2
   5,6-dihydrothymine + Water → 3-Ureidoisobutyrate + proton  (cytoplasm)
   Genes: ERR2221151.contigs.RAST.CDS.445

5. DUTP Diphosphatase, EC 3.6.1.-, 3.6.1.23, 3.6.1.9
   dUTP + Water → dUMP + proton + Diphosphate  (cytoplasm)
   Genes: ERR2221151.contigs.RAST.CDS.4507

6. 5-Nucleotidase (dCMP), EC 3.1.3.5, 3.1.3.89
   dCMP + Water → Deoxycytidine + hydrogenphosphate  (cytoplasm)
   Genes: ERR2221151.contigs.RAST.CDS.1649

7. Deoxycytidine Deaminase, EC 3.5.4.5
   Deoxycytidine + Water + proton → Deoxyuridine + Ammonium  (cytoplasm)
   Genes: ERR2221151.contigs.RAST.CDS.3239

8. 5-Nucleotidase (CMP), EC 3.1.3.5, 3.1.3.91
   CMP + Water → Cytidine + hydrogenphosphate  (cytoplasm)
   Genes: ERR2221151.contigs.RAST.CDS.1649

9. Cytidine Deaminase, EC 3.5.4.5
   Cytidine + Water + proton → Ammonium + Uridine  (cytoplasm)
   Genes: ERR2221151.contigs.RAST.CDS.3239

10. Pyrimidine-Nucleoside Phosphorylase (Uracil), EC 2.4.2.2, 2.4.2.3
   hydrogenphosphate + Uridine ⇌ alpha-D-Ribose 1-phosphate + uracil  (cytoplasm)
   Genes: ERR2221151.contigs.RAST.CDS.3238

11. pyrimidine-nucleoside phosphorylase (cytosine), EC 2.4.2.2
   cytosine + alpha-D-Ribose 1-phosphate → Cytidine + hydrogenphosphate  (cytoplasm)
   Genes: ERR2221151.contigs.RAST.CDS.3238

12. 5-Nucleotidase (dTMP), EC 3.1.3.35, 3.1.3.5, 3.1.3.89
   dTMP + Water → hydrogenphosphate + Thymidine  (cytoplasm)
   Genes: ERR2221151.contigs.RAST.CDS.1649

13. P1,P4-Bis(5-nucleosyl)-tetraphosphate nucleotidohydrolase, EC 3.6.1.17
   Water + P1,P4-Bis(5-uridyl) tetraphosphate; UppppU ⇌ 2 proton + UMP + UTP  (cytoplasm)
   Genes: ERR2221151.contigs.RAST.CDS.3676

14. 5-Nucleotidase (UMP), EC 3.1.3.5
   Water + UMP → hydrogenphosphate + Uridine  (cytoplasm)
   Genes: ERR2221151.contigs.RAST.CDS.1649